7-cyano-7-deazaguanine biosynthesis in Ureibacillus yapensis

Class: Purine metabolism. Proteins placed by automatic annotation (unreviewed entries).

Member: 6-carboxytetrahydropterin synthase (EC 4.1.2.50). Genes: queD (D1B33_12270, A0A396SKX9)
  7,8-dihydroneopterin 3'-triphosphate + H2O = 6-carboxy-5,6,7,8-tetrahydropterin + triphosphate + acetaldehyde + 2 H(+) [RHEA:27966]
Member: 7-carboxy-7-deazaguanine synthase (EC 4.3.99.3). Genes: queE (D1B33_12275, A0A396S6W6)
  6-carboxy-5,6,7,8-tetrahydropterin + H(+) = 7-carboxy-7-carbaguanine + NH4(+) [RHEA:27974]
Member: 7-cyano-7-deazaguanine synthase (EC 6.3.4.20). Genes: queC (D1B33_12265, A0A396S610)
  7-carboxy-7-carbaguanine + NH4(+) + 2 ATP = 7-cyano-7-carbaguanine + 2 AMP + 2 diphosphate + 2 H(+) [RHEA:27982]
